One subsystem of 2315333.3 (emmamglass/ProbioticsAndWomensHealth), a genome-scale metabolic model of Helicobacter labetoulli: 4 reactions and 6 genes.
The model file names no subsystems; reactions are grouped by the subsystem or pathway that their identifiers have in BiGG, VMH, KEGG or MetaCyc, so a group may be only a fragment of its pathway.
The model names genes by KEGG entries, such as tcx:Tcr_1462. These are probably homologs, not this organism's own genes.

reaction | equation | compartment | EC | gene rule | PMID
Dtdp-Glucose 4,6-Dehydratase | dTDPglucose -> dTDP-4-oxo-6-deoxy-D-glucose + H2O | cytosol | 4.2.1.46 | tcx:Tcr_1462 or pmc:P9515_14131 | -
dTDP-4-dehydro-6-deoxy-D-glucose 3,5-epimerase | dTDP-4-oxo-6-deoxy-D-glucose <-> dTDP-4-oxo-L-rhamnose | cytosol | 5.1.3.13 | clr:UPTC16701_1209 | -
Myo-Inositol-1(Or 4)-Monophosphatase | Inositol 3-phosphate + H2O -> Phosphate + L-Inositol | cytosol | 3.1.3.25 | hcp:HCN_1999 | -
myo-Inositol:NAD+ 2-oxidoreductase | L-Inositol + NAD <-> 2-Inosose + NADH + H+ | cytosol | 1.1.1.18 | brv:CFK39_08440 or sscu:CEP64_10825 | -

Genes: tcx:Tcr_1462, pmc:P9515_14131, brv:CFK39_08440, sscu:CEP64_10825, hcp:HCN_1999, clr:UPTC16701_1209

Subsystem: Streptomycin biosynthesis